Terpenoid backbone biosynthesis - Lacipirellula limnantheis
KEGG pathway llh00900
Organism: Lacipirellula limnantheis (Prokaryotes > Bacteria > Planctomycetota > Lacipirellula)
The steps and any description are KEGG's general ones. This genome's genes are matched to them by orthology.
Class: Metabolism > Metabolism of terpenoids and polyketides

Terpenoids, also known as isoprenoids, are a large class of natural products consisting of isoprene (C5) units. There are two biosynthetic pathways, the mevalonate pathway and the non-mevalonate pathway or the MEP/DOXP pathway, for the terpenoid building blocks: isopentenyl diphosphate (IPP) and dimethylallyl diphosphate (DMAPP). The action of prenyltransferases then generates higher-order building blocks: geranyl diphosphate (GPP), farsenyl diphosphate (FPP), and geranylgeranyl diphosphate (GGPP), which are the precursors of monoterpenoids (C10), sesquiterpenoids (C15), and diterpenoids (C20), respectively. Condensation of these building blocks gives rise to the precursors of sterols (C30) and carotenoids (C40). The MEP/DOXP pathway is absent in higher animals and fungi, but in green plants the MEP/DOXP and mevalonate pathways co-exist in separate cellular compartments. The MEP/DOXP pathway, operating in the plastids, is responsible for the formation of essential oil monoterpenes and linalyl acetate, some sesquiterpenes, diterpenes, and carotenoids and phytol. The mevalonate pathway, operating in the cytosol, gives rise to triterpenes, sterols, and most sesquiterpenes.

C5 isoprenoid biosynthesis, non-mevalonate pathway (module M00096, partly present):
(1) D-Glyceraldehyde 3-phosphate + Pyruvate <=> 1-Deoxy-D-xylulose 5-phosphate. Pyruvate + D-Glyceraldehyde 3-phosphate <=> 1-Deoxy-D-xylulose 5-phosphate + CO2 (R05636, EC 2.2.1.7). Catalysed by 1-deoxy-D-xylulose-5-phosphate synthase: dxs (I41_35780).
(2) 1-Deoxy-D-xylulose 5-phosphate => 2-C-Methyl-D-erythritol 4-phosphate. 2-C-Methyl-D-erythritol 4-phosphate + NADP+ <=> 1-Deoxy-D-xylulose 5-phosphate + NADPH + H+ (R05688, EC 1.1.1.267). Catalysed by 1-deoxy-D-xylulose-5-phosphate reductoisomerase: dxr (I41_02850).
(3) 2-C-Methyl-D-erythritol 4-phosphate => 4-(Cytidine 5'-diphospho)-2-C-methyl-D-erythritol. 2-C-Methyl-D-erythritol 4-phosphate + CTP <=> 4-(Cytidine 5'-diphospho)-2-C-methyl-D-erythritol + Diphosphate (R05633, EC 2.7.7.60). Catalysed by 2-C-methyl-D-erythritol 4-phosphate cytidylyltransferase: ispD (I41_16630).
(4) 4-(Cytidine 5'-diphospho)-2-C-methyl-D-erythritol => 2-Phospho-4-(cytidine 5'-diphospho)-2-C-methyl-D-erythritol. 4-(Cytidine 5'-diphospho)-2-C-methyl-D-erythritol + ATP <=> 2-Phospho-4-(cytidine 5'-diphospho)-2-C-methyl-D-erythritol + ADP (R05634, EC 2.7.1.148). Catalysed by 4-diphosphocytidyl-2-C-methyl-D-erythritol kinase: ispE (I41_10790).
(5) 2-Phospho-4-(cytidine 5'-diphospho)-2-C-methyl-D-erythritol => 2-C-Methyl-D-erythritol 2,4-cyclodiphosphate. 2-Phospho-4-(cytidine 5'-diphospho)-2-C-methyl-D-erythritol <=> 2-C-Methyl-D-erythritol 2,4-cyclodiphosphate + CMP (R05637, EC 4.6.1.12). Catalysed by 2-C-methyl-D-erythritol 2,4-cyclodiphosphate synthase: ispF (I41_45690).
(6) 2-C-Methyl-D-erythritol 2,4-cyclodiphosphate => 1-Hydroxy-2-methyl-2-butenyl 4-diphosphate. 2-C-Methyl-D-erythritol 2,4-cyclodiphosphate + 2 Reduced ferredoxin <=> 1-Hydroxy-2-methyl-2-butenyl 4-diphosphate + H2O + 2 Oxidized ferredoxin (R08689, EC 1.17.7.1). Catalysed by (E)-4-hydroxy-3-methylbut-2-enyl-diphosphate synthase: ispG (I41_21010). Alternatively: 1-Hydroxy-2-methyl-2-butenyl 4-diphosphate + H2O + Oxidized flavodoxin <=> 2-C-Methyl-D-erythritol 2,4-cyclodiphosphate + Reduced flavodoxin (R10859, EC 1.17.7.3). Catalysed by (E)-4-hydroxy-3-methylbut-2-enyl-diphosphate synthase: ispG.
(7) 1-Hydroxy-2-methyl-2-butenyl 4-diphosphate => Isopentenyl diphosphate. 1-Hydroxy-2-methyl-2-butenyl 4-diphosphate + 2 Reduced ferredoxin + 2 H+ <=> Isopentenyl diphosphate + 2 Oxidized ferredoxin + H2O (R05884, EC 1.17.7.4). Catalysed by 4-hydroxy-3-methylbut-2-en-1-yl diphosphate reductase: ispH (I41_40770).
(8) Isopentenyl diphosphate <=> Dimethylallyl diphosphate. Reaction R01123. No gene is listed for this step.

C10-C20 isoprenoid biosynthesis, bacteria (module M00364, partly present):
(1) Dimethylallyl diphosphate + Isopentenyl diphosphate => Geranyl diphosphate. Dimethylallyl diphosphate + Isopentenyl diphosphate <=> Diphosphate + Geranyl diphosphate (R01658, EC 2.5.1.1). Catalysed by geranylgeranyl diphosphate synthase, type II: I41_35790.
(2) Geranyl diphosphate + Isopentenyl diphosphate => trans,trans-Farnesyl diphosphate. Geranyl diphosphate + Isopentenyl diphosphate <=> Diphosphate + trans,trans-Farnesyl diphosphate (R02003, EC 2.5.1.10). Catalysed by geranylgeranyl diphosphate synthase, type II: I41_35790.
(3) trans,trans-Farnesyl diphosphate + Isopentenyl diphosphate => Geranylgeranyl diphosphate. trans,trans-Farnesyl diphosphate + Isopentenyl diphosphate <=> Diphosphate + Geranylgeranyl diphosphate (R02061, EC 2.5.1.29). Catalysed by geranylgeranyl diphosphate synthase, type II: I41_35790.

Further reactions:
trans-Anhydromevalonate 5-phosphate => Isopentenyl phosphate. trans-Anhydromevalonate 5-phosphate <=> Isopentenyl phosphate + CO2 (R12895, EC 4.1.1.126). Catalysed by flavin prenyltransferase: I41_41730.
1-Hydroxy-2-methyl-2-butenyl 4-diphosphate => Dimethylallyl diphosphate. Dimethylallyl diphosphate + 2 Oxidized ferredoxin + H2O <=> 1-Hydroxy-2-methyl-2-butenyl 4-diphosphate + 2 Reduced ferredoxin + 2 H+ (R08210, EC 1.17.7.4). Catalysed by 4-hydroxy-3-methylbut-2-en-1-yl diphosphate reductase: ispH.
trans,trans-Farnesyl diphosphate => di-trans,poly-cis-Undecaprenyl diphosphate. trans,trans-Farnesyl diphosphate + 8 Isopentenyl diphosphate <=> di-trans,poly-cis-Undecaprenyl diphosphate + 8 Diphosphate (R06447, EC 2.5.1.31). Catalysed by undecaprenyl diphosphate synthase: I41_13030.
trans,trans-Farnesyl diphosphate => all-trans-Octaprenyl diphosphate. trans,trans-Farnesyl diphosphate + 5 Isopentenyl diphosphate <=> all-trans-Octaprenyl diphosphate + 5 Diphosphate (R09248, EC 2.5.1.90). Catalysed by octaprenyl-diphosphate synthase: ispB (I41_12360).
